Haecon_GEMv08 (haecon-GEM): Transport reactions (part 13 of 18)
Organism: Haemonchus contortus
3898 reactions and 266 genes.

2806. Transport of Lipoxin A4, Proton Symport (MAR10136)
   H+ [cytosol] + lipoxin A4 [cytosol] ⇌ H+ [extracellular] + lipoxin A4 [extracellular]
   Evidence: PMID 7810593

2807. Transport of Lipoxin B4, Proton Symport (MAR10137)
   H+ [cytosol] + lipoxin B4 [cytosol] ⇌ H+ [extracellular] + lipoxin B4 [extracellular]
   Evidence: PMID 7810593

2808. Transport of Prostaglandin E3, Intracellular (MAR10139)
   prostaglandin E3 [nucleus] ⇌ prostaglandin E3 [cytosol]

2809. Transport of Anandamide, Diffusion (MAR10140)
   anandamide [cytosol] ⇌ anandamide [extracellular]
   Evidence: PMID 15979096, 15930521

2810. Transport of 5, 6-EET, Active Transport (MAR10141)
   5,6-EET [cytosol] + ATP [cytosol] + H2O [cytosol] → ADP [cytosol] + H+ [cytosol] + Pi [cytosol] + 5,6-EET [extracellular]
   Evidence: PMID 9831619, 5555776, 23104810

2811. Transport of 5, 6-EET, Diffusion (MAR10142)
   5,6-EET [cytosol] ⇌ 5,6-EET [extracellular]

2812. Transport of 8, 9-EET, Diffusion (MAR10143)
   8,9-EET [cytosol] ⇌ 8,9-EET [extracellular]

2813. Transport of 8, 9-EET, Active Transport (MAR10144)
   8,9-EET [cytosol] + ATP [cytosol] + H2O [cytosol] → ADP [cytosol] + H+ [cytosol] + Pi [cytosol] + 8,9-EET [extracellular]
   Evidence: PMID 9831619, 5555776, 23104810

2814. Transport of 9 (10)-Epome, Active Transport (MAR10148)
   9(10)-EpOME [cytosol] + ATP [cytosol] + H2O [cytosol] → ADP [cytosol] + H+ [cytosol] + Pi [cytosol] + 9(10)-EpOME [extracellular]
   Evidence: PMID 9831619, 5555776, 23104810

2815. Transport of 9 (10)-Epome, Diffusion (MAR10149)
   9(10)-EpOME [cytosol] ⇌ 9(10)-EpOME [extracellular]

2816. Transport of 12 (13)-Epome, FATP (MAR10150)
   12(13)-EpOME [cytosol] + ATP [cytosol] + H2O [cytosol] → ADP [cytosol] + H+ [cytosol] + Pi [cytosol] + 12(13)-EpOME [extracellular]
   Evidence: PMID 9831619, 5555776, 23104810

2817. Transport of 12 (13)-Epome, Diffusion (MAR10151)
   12(13)-EpOME [cytosol] ⇌ 12(13)-EpOME [extracellular]

2818. Transport of 6-Oxo-Prostaglandin F1Alpha, Intracellular (MAR10153)
   6-oxo-prostaglandin F1alpha [endoplasmic reticulum] ⇌ 6-oxo-prostaglandin F1alpha [cytosol]

2819. Transport of 5Beta-Cholestane-3Alpha, 7Alpha, 12Alpha, 24S, 25-Pentol, Active Transport (MAR10155)
   ATP [cytosol] + H2O [cytosol] + 5beta-cholestane-3alpha,7alpha,12alpha,24s,25-pentol [cytosol] → ADP [cytosol] + H+ [cytosol] + Pi [cytosol] + 5beta-cholestane-3alpha,7alpha,12alpha,24s,25-pentol [extracellular]
   Genes: V3C99_010198 or V3C99_017265 or V3C99_019165

2820. Active Transport of 8-Dehydrocholesterol (MAR10157)
   ATP [cytosol] + H2O [cytosol] + 8-Dehydrocholesterol [cytosol] → ADP [cytosol] + H+ [cytosol] + Pi [cytosol] + 8-Dehydrocholesterol [extracellular]

2821. Transport of 8-Dehydrocholesterol, Diffusion (MAR10158)
   8-Dehydrocholesterol [cytosol] ⇌ 8-Dehydrocholesterol [extracellular]

2822. Transport of Acetyl-Alanine (MAR10159)
   N-acetyl-L-alanine [cytosol] ⇌ N-acetyl-L-alanine [extracellular]

2823. Transport of N-Acetyl-L-Asparagine (MAR10160)
   N-acetyl-L-asparagine [cytosol] ⇌ N-acetyl-L-asparagine [extracellular]

2824. Transport for Beta-Hydroxy-Beta-Methylbutyrate (MAR10161)
   beta-hydroxy-beta-methylbutyrate [cytosol] ⇌ beta-hydroxy-beta-methylbutyrate [extracellular]

2825. Transport of 6-Trans-Leukotriene B4, Active Transport (MAR10163)
   6-trans-LTB4 [cytosol] + ATP [cytosol] + H2O [cytosol] → ADP [cytosol] + H+ [cytosol] + Pi [cytosol] + 6-trans-LTB4 [extracellular]
   Evidence: PMID 7966417

2826. Transport of Cis, Cis-11, 14-Eicosadienoyl Coenzyme A, Active Transport (MAR10166)
   ATP [cytosol] + H2O [cytosol] + Cis,Cis-11,14-Eicosadienoic Acid [cytosol] → ADP [cytosol] + H+ [cytosol] + Pi [cytosol] + Cis,Cis-11,14-Eicosadienoic Acid [extracellular]
   Evidence: PMID 24653705, 9831619, 5555776, 23104810

2827. Transport of Cis, Cis-11, 14-Eicosadienoyl Coenzyme A, Diffusion (MAR10167)
   Cis,Cis-11,14-Eicosadienoic Acid [cytosol] ⇌ Cis,Cis-11,14-Eicosadienoic Acid [extracellular]

2828. Transport of Androsterone Sulfate (MAR10169)
   androsterone sulfate [cytosol] ⇌ androsterone sulfate [extracellular]
   Evidence: PMID 20649839, 16317684

2829. Transport of 5, 12, 20-Trihete, Active Transport (MAR10170)
   5,12,20-TriHETE [cytosol] + ATP [cytosol] + H2O [cytosol] → ADP [cytosol] + H+ [cytosol] + Pi [cytosol] + 5,12,20-TriHETE [extracellular]
   Evidence: PMID 7966417

2830. Transport of Leukotriene B5, Active Transport (MAR10172)
   ATP [cytosol] + H2O [cytosol] + leukotriene B5 [cytosol] → ADP [cytosol] + H+ [cytosol] + Pi [cytosol] + leukotriene B5 [extracellular]
   Evidence: PMID 7966417

2831. Intracellular Transport of Cortisone (MAR10175)
   cortisone [endoplasmic reticulum] ⇌ cortisone [cytosol]
   Evidence: PMID 20649839, 16317684

2832. Extracellular Transport of Cortisone (MAR10174)
   cortisone [cytosol] ⇌ cortisone [extracellular]
   Evidence: PMID 20649839, 16317684

2833. Transport of Dodecanedioic Acid by FATP (MAR10176)
   ATP [cytosol] + H2O [cytosol] + Dodecanedioic Acid [cytosol] → ADP [cytosol] + H+ [cytosol] + Pi [cytosol] + Dodecanedioic Acid [extracellular]
   Evidence: PMID 24653705, 9831619, 5555776, 23104810

2834. Transport of Dodecanedioic Acid by Diffusion (MAR10177)
   Dodecanedioic Acid [cytosol] ⇌ Dodecanedioic Acid [extracellular]

2835. Transport of N-Formimidoyl-L-Glutamate (MAR10355)
   N-formimino-L-glutamate [cytosol] ⇌ N-formimino-L-glutamate [extracellular]

2836. Transport of Galactitol (MAR10356)
   galactitol [cytosol] ⇌ galactitol [extracellular]

2837. Transport of Glycerol-2-Phosphate (MAR10359)
   2 H+ [cytosol] + Glycerol 2-Phosphate [cytosol] ⇌ 2 H+ [extracellular] + Glycerol 2-Phosphate [extracellular]

2838. Transport of Hexadecanediocacid by FATP (MAR10368)
   ATP [cytosol] + H2O [cytosol] + Hexadecanediocacid [cytosol] → ADP [cytosol] + H+ [cytosol] + Pi [cytosol] + Hexadecanediocacid [extracellular]
   Evidence: PMID 24653705, 9831619, 5555776, 23104810

2839. Transport of Hexadecanediocacid by Diffusion (MAR10369)
   Hexadecanediocacid [cytosol] ⇌ Hexadecanediocacid [extracellular]
   Evidence: PMID 10331655, 11478366

2840. Transport of Homogentisate (MAR10370)
   homogentisate [cytosol] ⇌ homogentisate [extracellular]

2841. Transport of Homocitrulline (MAR10372)
   Homocitrulline [cytosol] ⇌ Homocitrulline [extracellular]

2842. 3- (3-Hydroxyphenyl)Propionate Transport via Proton Symport, Reversible into Caco 2 Cells (MAR10373)
   H+ [extracellular] + 3-(3-Hydroxy-Phenyl)Propionate [extracellular] ⇌ H+ [cytosol] + 3-(3-Hydroxy-Phenyl)Propionate [cytosol]
   Evidence: PMID 15479001, 12663291, 12739169

2843. 3-Hydroxyphenylpropionic Acid Uptake (MAR10470)
   3-Hydroxyphenylpropionic Acid (3-Hppa) [extracellular] ⇌ 3-(3-Hydroxy-Phenyl)Propionate [cytosol]
   Evidence: PMID 12904817, 12663291

2844. Transport of Hexanoate, Peroxisome (MAR10376)
   hexanoyl-CoA [peroxisome] ⇌ hexanoyl-CoA [cytosol]

2845. MAR00169
   hexanoyl-CoA [cytosol] ⇌ hexanoyl-CoA [mitochondria]
   Genes: V3C99_005162

2846. Transport of Hexanoate, Cytosol (MAR10375)
   hexanoyl-CoA [cytosol] ⇌ hexanoyl-CoA [extracellular]

2847. Transport of W-Carboxy Leukotriene B4, Active Transport (MAR10380)
   20-COOH-LTB4 [cytosol] + ATP [cytosol] + H2O [cytosol] → ADP [cytosol] + H+ [cytosol] + Pi [cytosol] + 20-COOH-LTB4 [extracellular]
   Evidence: PMID 7966417

2848. Transport of W-Hydroxyl Leukotriene B4, Intracellular Transport (MAR10382)
   20-OH-LTB4 [endoplasmic reticulum] + ATP [endoplasmic reticulum] + H2O [endoplasmic reticulum] → 20-OH-LTB4 [cytosol] + ADP [endoplasmic reticulum] + H+ [endoplasmic reticulum] + Pi [endoplasmic reticulum]
   Evidence: PMID 7966417

2849. Transport of W-Hydroxyl Leukotriene B4, Active Transport (MAR10381)
   20-OH-LTB4 [cytosol] + ATP [cytosol] + H2O [cytosol] → ADP [cytosol] + H+ [cytosol] + Pi [cytosol] + 20-OH-LTB4 [extracellular]
   Evidence: PMID 7966417

2850. Transport of L-Pipecolic Acid by Sodium Symport, Extracellular (MAR10384)
   Na+ [cytosol] + L-pipecolate [cytosol] ⇌ Na+ [extracellular] + L-pipecolate [extracellular]
   Evidence: PMID 7464982

2851. Transport of L-Pipecolic Acid by Sodium Symport, Intracellular (MAR10385)
   Na+ [cytosol] + L-pipecolate [cytosol] ⇌ L-pipecolate [peroxisome] + Na+ [peroxisome]
   Evidence: PMID 7464982

2852. Transport of Lathosterol, Energy Dependant (MAR10386)
   ATP [cytosol] + H2O [cytosol] + lathosterol [cytosol] → ADP [cytosol] + H+ [cytosol] + Pi [cytosol] + lathosterol [extracellular]

2853. Transport of Lathosterol, Diffusion (MAR10387)
   lathosterol [cytosol] ⇌ lathosterol [extracellular]

2854. Transport of (R)-Mevalonate (MAR10388)
   (R)-mevalonate [cytosol] ⇌ (R)-mevalonate [extracellular]
   Evidence: PMID 3643925

2855. Transport of Myo-Inositol 1-Phosphate, Proton Symport (MAR10389)
   H+ [extracellular] + inositol-1-phosphate [extracellular] ⇌ H+ [cytosol] + inositol-1-phosphate [cytosol]
   Evidence: PMID 8145081

2856. MAR08842
   inositol-1-phosphate [cytosol] ⇌ inositol-1-phosphate [nucleus]

2857. Transport of N- (Omega)-Hydroxyarginine, Diffusion (MAR10391)
   N-(omega)-hydroxyarginine [cytosol] ⇌ N-(omega)-hydroxyarginine [extracellular]

2858. Transport of Phenylacetate by Diffusion (MAR10393)
   phenylacetate [cytosol] ⇌ phenylacetate [extracellular]

2859. Transport of Erythro-5-Hydroxy-L-Lysinium, Diffusion (MAR10394)
   L-hydroxylysine [cytosol] ⇌ L-hydroxylysine [extracellular]

2860. Transport of O-Phospho-L-Serine, Diffusion (MAR10396)
   3-phosphoserine [cytosol] ⇌ 3-phosphoserine [extracellular]

2861. Transport of L-Saccharopinate, Intracellular (MAR10397)
   saccharopine [cytosol] ⇌ saccharopine [mitochondria]

2862. Transport of L-Saccharopinate, Extracellular (MAR10398)
   saccharopine [cytosol] ⇌ saccharopine [extracellular]

2863. Transport of Sebacic Acid by Diffusion (MAR10399)
   Sebacicacid [cytosol] ⇌ Sebacicacid [extracellular]
   Evidence: PMID 20086080, 16829065, 19801636, 10446294

2864. Transport of Suberic Acid by Diffusion (MAR10400)
   Suberic Acid [cytosol] ⇌ Suberic Acid [extracellular]
   Evidence: PMID 20086080, 16829065, 19801636, 10446294

2865. Transport of Cis-5, 8-Tetradecadienoic Acid, Active Transport (MAR10401)
   ATP [cytosol] + H2O [cytosol] + Cia-5,8, Tetradecadienoic Acid [cytosol] → ADP [cytosol] + H+ [cytosol] + Pi [cytosol] + Cia-5,8, Tetradecadienoic Acid [extracellular]
   Evidence: PMID 24653705, 9831619, 5555776, 23104810

2866. Transport of Cis-5, 8-Tetradecadienoic Acid, Diffusion (MAR10402)
   Cia-5,8, Tetradecadienoic Acid [cytosol] ⇌ Cia-5,8, Tetradecadienoic Acid [extracellular]

2867. Transport of L-Threonate by Active Transport (MAR10404)
   ATP [cytosol] + H2O [cytosol] + threonate [cytosol] → ADP [cytosol] + H+ [cytosol] + Pi [cytosol] + threonate [extracellular]
   Evidence: PMID 10420182

2868. Transport of Thromboxane B2 (MAR10407)
   ATP [cytosol] + H2O [cytosol] + thromboxane B2 [cytosol] → ADP [cytosol] + H+ [cytosol] + Pi [cytosol] + thromboxane B2 [extracellular]
   Evidence: PMID 15070098

2869. Transport of Urocanate (MAR10408)
   urocanate [cytosol] ⇌ urocanate [extracellular]

2870. Transport of W-Hydroxyl Arachidonic Acid, Intracellular (MAR10411)
   10-HETE [endoplasmic reticulum] + ATP [endoplasmic reticulum] + H2O [endoplasmic reticulum] → 10-HETE [cytosol] + ADP [endoplasmic reticulum] + H+ [endoplasmic reticulum] + Pi [endoplasmic reticulum]
   Evidence: PMID 24653705, 9831619, 5555776, 23104810

2871. Organic Anion Transporter 5 Utilized Transport (MAR02404)
   10-HETE [extracellular] ⇌ 10-HETE [cytosol]
   Genes: V3C99_016859
   Evidence: PMID 11023036, 12739169, 12856180, 12883891, 1554704, 18021224, 4553030, 793184, 8725559, 8781017

2872. Transport of W-Hydroxyl Arachidonic Acid, Active Transport (MAR10409)
   10-HETE [cytosol] + ATP [cytosol] + H2O [cytosol] → ADP [cytosol] + H+ [cytosol] + Pi [cytosol] + 10-HETE [extracellular]
   Evidence: PMID 24653705, 9831619, 5555776, 23104810

2873. Transport of Acetyl Isoleucine, Intracellular (MAR10413)
   Acetyl Isoleucine (Chemspider Id: 9964364) [mitochondria] ⇌ Acetyl Isoleucine (Chemspider Id: 9964364) [cytosol]

2874. Transport of Acetyl Isoleucine, Extracellular (MAR10414)
   Acetyl Isoleucine (Chemspider Id: 9964364) [cytosol] ⇌ Acetyl Isoleucine (Chemspider Id: 9964364) [extracellular]

2875. Transport of Acetyl Leucine, Intracellular (MAR10417)
   N-Acetylleucine [mitochondria] ⇌ N-Acetylleucine [cytosol]

2876. Transport of Acetyl Leucine, Extracellular (MAR10418)
   N-Acetylleucine [cytosol] ⇌ N-Acetylleucine [extracellular]

2877. Transport of Acetyl Homoserine, Intracellular (MAR10420)
   Acetylhomoserine [mitochondria] ⇌ Acetylhomoserine [cytosol]

2878. Transport of Acetyl Homoserine, Extracellular (MAR10421)
   Acetylhomoserine [cytosol] ⇌ Acetylhomoserine [extracellular]

2879. Transport of Phenylacetylglycine, Extracellular (MAR10423)
   Phenylacetylglycine_phacgly [cytosol] ⇌ Phenylacetylglycine_phacgly [extracellular]

2880. Transport of Estriol (MAR10425)
   ATP [cytosol] + estriol [cytosol] + H2O [cytosol] → ADP [cytosol] + estriol [extracellular] + H+ [cytosol] + Pi [cytosol]
   Evidence: PMID 19489700

2881. Intracellular Transport of Lysophosphatidic Acid (MAR10456)
   Lysophosphatidic Acid [peroxisome] ⇌ Lysophosphatidic Acid [cytosol]

2882. Indole Uptake into the Liver (MAR10463)
   Indole [extracellular] → Indole [cytosol]
   Evidence: PMID 21343587

2883. P-Cresol Uptake into the Liver (MAR10465)
   P-Cresol [extracellular] → P-Cresol [cytosol]
   Evidence: PMID 21343587

2884. Secretion of P-Cresol Sulfate (MAR10466)
   P-Cresol Sulfate [cytosol] ⇌ P-Cresol Sulfate [extracellular]
   Evidence: PMID 21343587

2885. 3-Hydroxycinnamic Acid Uptake (MAR10468)
   3-Hydroxycinnamic Acid [extracellular] ⇌ 3-Hydroxycinnamic Acid [cytosol]
   Evidence: PMID 12904817, 12663291

2886. Transport of Trehalose, Reversible (MAR10481)
   trehalose [extracellular] ⇌ trehalose [cytosol]
   Evidence: PMID 12065209

2887. Transport of 16Alpha-Hydroxyestrone (MAR10482)
   16alpha-hydroxyestrone [cytosol] ⇌ 16alpha-hydroxyestrone [extracellular]
   Evidence: PMID 24870542

2888. Transport of Maltotetraose, Reversible (MAR10484)
   maltotetraose [extracellular] ⇌ maltotetraose [cytosol]
   Evidence: PMID 24870542

2889. Transport of 6,7-Dihydrobiopterin (MAR10488)
   dihydrobiopterin [cytosol] ⇌ dihydrobiopterin [extracellular]
   Evidence: PMID 24870542

2890. Transport of 2-Palmitoylglycerophosphocholine (MAR11226)
   2-Palmitoylglycerophosphocholine [extracellular] ⇌ 2-Palmitoylglycerophosphocholine [cytosol]

2891. Transport of 1-Gamma-Linolenoyl-Cholesterol, Cholesterol-Ester (18:3, Delta 6, 9, 12) (MAR11227)
   1-Gamma-Linolenoyl-Cholesterol, Cholesterol-Ester (18:3, Delta 6, 9, 12) [extracellular] ⇌ 1-Gamma-Linolenoyl-Cholesterol, Cholesterol-Ester (18:3, Delta 6, 9, 12) [cytosol]

2892. Intracellular Transport of 1-Gamma-Linolenoyl-Cholesterol, Cholesterol-Ester (18:3, Delta 6, 9, 12) (MAR11282)
   1-Gamma-Linolenoyl-Cholesterol, Cholesterol-Ester (18:3, Delta 6, 9, 12) [cytosol] ⇌ 1-Gamma-Linolenoyl-Cholesterol, Cholesterol-Ester (18:3, Delta 6, 9, 12) [lysosome]

2893. Transport of 1-Gamma-Linolenoyl-Cholesterol, Cholesterol-Ester (18:2, Delta 9, 12) (MAR11228)
   1-Linoleoyl-Cholesterol, Cholesterol-Ester (18:2, Delta 9, 12) [extracellular] ⇌ 1-Linoleoyl-Cholesterol, Cholesterol-Ester (18:2, Delta 9, 12) [cytosol]

2894. Intracellular Transport of 1-Linoleoyl-Cholesterol, Cholesterol-Ester (18:2, Delta 9, 12) (MAR11283)
   1-Linoleoyl-Cholesterol, Cholesterol-Ester (18:2, Delta 9, 12) [cytosol] ⇌ 1-Linoleoyl-Cholesterol, Cholesterol-Ester (18:2, Delta 9, 12) [lysosome]

2895. Transport of 1-Vaccenoyl-Cholesterol, Cholesterol-Ester (18:1, Delta 11) (MAR11229)
   1-Vaccenoyl-Cholesterol, Cholesterol-Ester (18:1, Delta 11) [extracellular] ⇌ 1-Vaccenoyl-Cholesterol, Cholesterol-Ester (18:1, Delta 11) [cytosol]

2896. Intracellular Transport of 1-Vaccenoyl-Cholesterol, Cholesterol-Ester (18:1, Delta 11) (MAR11284)
   1-Vaccenoyl-Cholesterol, Cholesterol-Ester (18:1, Delta 11) [cytosol] ⇌ 1-Vaccenoyl-Cholesterol, Cholesterol-Ester (18:1, Delta 11) [lysosome]

2897. Transport of 1-Timnodnoyl-Cholesterol, Cholesterol-Ester (20:5, Delta 5, 8, 11, 14, 17) (MAR11230)
   1-Timnodnoyl-Cholesterol, Cholesterol-Ester (20:5, Delta 5,8,11,14,17) [extracellular] ⇌ 1-Timnodnoyl-Cholesterol, Cholesterol-Ester (20:5, Delta 5,8,11,14,17) [cytosol]

2898. Intracellular Transport of 1-Timnodnoyl-Cholesterol, Cholesterol-Ester (20:5, Delta 5, 8, 11, 14, 17) (MAR11285)
   1-Timnodnoyl-Cholesterol, Cholesterol-Ester (20:5, Delta 5,8,11,14,17) [cytosol] ⇌ 1-Timnodnoyl-Cholesterol, Cholesterol-Ester (20:5, Delta 5,8,11,14,17) [lysosome]

2899. Transport of Cholesteryl Arachidonate, Cholesterol-Ester (20:4, Delta 5, 8, 11, 14) (MAR11231)
   Cholesteryl Arachidonate, Cholesterol-Ester (20:4, Delta 5,8,11,14) [extracellular] ⇌ Cholesteryl Arachidonate, Cholesterol-Ester (20:4, Delta 5,8,11,14) [cytosol]

2900. Intracellular Transport of Cholesteryl Arachidonate, Cholesterol-Ester (20:4, Delta 5, 8, 11, 14) (MAR11286)
   Cholesteryl Arachidonate, Cholesterol-Ester (20:4, Delta 5,8,11,14) [cytosol] ⇌ Cholesteryl Arachidonate, Cholesterol-Ester (20:4, Delta 5,8,11,14) [lysosome]

2901. Transport of Cholesteryl Docosahexanoate, Cholesterol-Ester (22:6, Delta 4, 7, 10, 13, 16, 19) (MAR11232)
   Cholesteryl Docosahexanoate, Cholesterol-Ester (22:6, Delta 4,7,10,13,16,19) [extracellular] ⇌ Cholesteryl Docosahexanoate, Cholesterol-Ester (22:6, Delta 4,7,10,13,16,19) [cytosol]

2902. Intracellular Transport of Cholesteryl Docosahexanoate, Cholesterol-Ester (22:6, Delta 4, 7, 10, 13, 16, 19) (MAR11287)
   Cholesteryl Docosahexanoate, Cholesterol-Ester (22:6, Delta 4,7,10,13,16,19) [cytosol] ⇌ Cholesteryl Docosahexanoate, Cholesterol-Ester (22:6, Delta 4,7,10,13,16,19) [lysosome]

2903. Transport of 1-Docosatetraenoyglycerophosphoethanolamine (22:4, Delta 7, 10, 13, 16) (MAR11233)
   1-Docosatetraenoyglycerophosphoethanolamine (22:4, Delta 7, 10, 13, 16) [extracellular] ⇌ 1-Docosatetraenoyglycerophosphoethanolamine (22:4, Delta 7, 10, 13, 16) [cytosol]

2904. Transport of Lysopc A C26:1 (Delta 5) (MAR11234)
   Lysopc A C26:1 (Delta 5) [extracellular] ⇌ Lysopc A C26:1 (Delta 5) [cytosol]

2905. Transport of Lysopc A C28:1 (Delta 5) (MAR11235)
   Lysopc A C28:1 (Delta 5) [extracellular] ⇌ Lysopc A C28:1 (Delta 5) [cytosol]

2906. Transport of Lysopc A C28:0 (MAR11236)
   Lysopc A C28:0 [extracellular] ⇌ Lysopc A C28:0 [cytosol]

2907. Transport of 3-Hydroxy Butyryl Carnitine (MAR11237)
   3-Hydroxy Butyryl Carnitine [extracellular] ⇌ 3-Hydroxy Butyryl Carnitine [cytosol]
   Evidence: PMID 11489939, 17347912, 20157782

2908. Transport of 3-Hydroxydodecanoylcarnitine (MAR11238)
   3-Hydroxydodecanoylcarnitine [extracellular] ⇌ 3-Hydroxydodecanoylcarnitine [cytosol]
   Evidence: PMID 15535801

2909. Transport of 3-Hydroxydecanoylcarnitine (MAR11239)
   3-Hydroxydecanoylcarnitine [extracellular] ⇌ 3-Hydroxydecanoylcarnitine [cytosol]
   Evidence: PMID 19720082

2910. Transport of 3-Hydroxyhexadecenoylcarnitine (MAR11240)
   3-Hydroxyhexadecenoylcarnitine [extracellular] ⇌ 3-Hydroxyhexadecenoylcarnitine [cytosol]
   Evidence: PMID 19720082

2911. Transport of 3-Hydroxyhexadecanoylcarnitine (MAR11241)
   3-Hydroxyhexadecanoylcarnitine [extracellular] ⇌ 3-Hydroxyhexadecanoylcarnitine [cytosol]
   Evidence: PMID 19720082

2912. Transport of 3-Hydroxy-Isovaleryl Carnitine (MAR11242)
   3-Hydroxy-Isovaleryl Carnitine [extracellular] ⇌ 3-Hydroxy-Isovaleryl Carnitine [cytosol]
   Evidence: PMID 19720082

2913. Transport of 3-Hydroxyoctadecadienoylcarnitine (MAR11243)
   3-Hydroxyoctadecadienoylcarnitine [extracellular] ⇌ 3-Hydroxyoctadecadienoylcarnitine [cytosol]

2914. Transport of 3-Hydroxyoctadecanoyl Carnitine (MAR11244)
   3-Hydroxyoctadecanoyl Carnitine [extracellular] ⇌ 3-Hydroxyoctadecanoyl Carnitine [cytosol]
   Evidence: PMID 19720082

2915. Transport of 3-Hydroxy-Octadecenoyl Carnitine (MAR11245)
   3-Hydroxy-Octadecenoyl Carnitine [extracellular] ⇌ 3-Hydroxy-Octadecenoyl Carnitine [cytosol]
   Evidence: PMID 19720082

2916. Transport of 3-Hydroxy-Tetradecanoyl Carnitine (MAR11246)
   3-Hydroxy-Tetradecanoyl Carnitine [extracellular] ⇌ 3-Hydroxy-Tetradecanoyl Carnitine [cytosol]
   Evidence: PMID 20583174

2917. Transport of 3-Hydroxy Tetradecenoyl-7-Carnitine (MAR11247)
   3-Hydroxy Tetradecenoyl-7-Carnitine [extracellular] ⇌ 3-Hydroxy Tetradecenoyl-7-Carnitine [cytosol]
   Evidence: PMID 21281499

2918. Transport of 3-Hydroxy Trans7, 10-Hexadecadienoyl Carnitine (MAR11248)
   3-Hydroxy Trans7,10-Hexadecadienoyl Carnitine [extracellular] ⇌ 3-Hydroxy Trans7,10-Hexadecadienoyl Carnitine [cytosol]
   Evidence: PMID 21281499

2919. Transport of 3-Hydroxy Trans5, 8Tetradecadienoyl Carnitine (MAR11249)
   3-Hydroxy Trans5,8Tetradecadienoyl Carnitine [extracellular] ⇌ 3-Hydroxy Trans5,8Tetradecadienoyl Carnitine [cytosol]
   Evidence: PMID 21281499

2920. Transport of Decenoyl Carnitine (MAR11251)
   Decenoyl Carnitine [extracellular] ⇌ Decenoyl Carnitine [cytosol]
   Evidence: PMID 19720082

2921. Transport of Decanoyl Carnitine (MAR11252)
   Decanoyl Carnitine [extracellular] ⇌ Decanoyl Carnitine [cytosol]
   Evidence: PMID 19720082

2922. Transport of Sebacoyl Carnitine (MAR11253)
   Sebacoyl Carnitine [extracellular] ⇌ Sebacoyl Carnitine [cytosol]
   Evidence: PMID 3119938, 6959231

2923. Transport of Dodecanedioyl Carnitine (MAR11254)
   Dodecanedioyl Carnitine [extracellular] ⇌ Dodecanedioyl Carnitine [cytosol]
   Evidence: PMID 16146704

2924. Transport of Hexadecanedioic Acid Mono-L-Carnitine Ester (MAR11255)
   Hexadecanedioic Acid Mono-L-Carnitine Ester [extracellular] ⇌ Hexadecanedioic Acid Mono-L-Carnitine Ester [cytosol]
   Evidence: PMID 2064600

2925. Transport of Malonyl Carnitine (MAR11256)
   malonyl-carnitine [extracellular] ⇌ malonyl-carnitine [cytosol]
   Evidence: PMID 19720082

2926. Transport of Succinyl Carnitine (MAR11258)
   Succinyl Carnitine [extracellular] ⇌ Succinyl Carnitine [cytosol]
   Evidence: PMID 9266369

2927. Transport of Tiglyl Carnitine (MAR11259)
   Tiglyl Carnitine [extracellular] ⇌ Tiglyl Carnitine [cytosol]
   Evidence: PMID 20157782

2928. Transport of Glutaryl Carnitine (MAR11260)
   Glutaryl Carnitine [extracellular] ⇌ Glutaryl Carnitine [cytosol]
   Evidence: PMID 19720082

2929. Transport of Adipoyl Carnitine (MAR11262)
   Adipoyl Carnitine [extracellular] ⇌ Adipoyl Carnitine [cytosol]
   Evidence: PMID 19720082

2930. Transport of Octenoyl Carnitine (MAR11263)
   Octenoyl Carnitine [extracellular] ⇌ Octenoyl Carnitine [cytosol]
   Evidence: PMID 12828998

2931. Transport of Octanoyl Carnitine (MAR11264)
   L-octanoylcarnitine [extracellular] ⇌ L-octanoylcarnitine [cytosol]
   Evidence: PMID 19720082

2932. Transport of Suberyl Carnitine (MAR11265)
   Suberyl Carnitine [extracellular] ⇌ Suberyl Carnitine [cytosol]
   Evidence: PMID 6959231

2933. Transport of Lauroyl Carnitine (MAR11266)
   dodecanoylcarnitine [extracellular] ⇌ dodecanoylcarnitine [cytosol]
   Evidence: PMID 12828998, 20026021, 21463612, 9498103

2934. Transport of Dodecenoyl Carnitine (MAR11267)
   Dodecenoyl Carnitine [extracellular] ⇌ Dodecenoyl Carnitine [cytosol]
   Evidence: PMID 20026021

2935. Transport of Decadienoyl Carnitine (MAR11268)
   Decadienoyl Carnitine [extracellular] ⇌ Decadienoyl Carnitine [cytosol]
   Evidence: PMID 21215187

2936. Transport of Isovaleryl Carnitine (MAR11271)
   Isovaleryl Carnitine [extracellular] ⇌ Isovaleryl Carnitine [cytosol]
   Evidence: PMID 19720082

2937. Transport of Tetradecadienoyl Carnitine (MAR11278)
   Tetradecadienoyl Carnitine [extracellular] ⇌ Tetradecadienoyl Carnitine [cytosol]
   Evidence: PMID 19720082

2938. Transport of Tetradecenoyl Carnitine (MAR11279)
   Tetradecenoyl Carnitine [extracellular] ⇌ Tetradecenoyl Carnitine [cytosol]
   Evidence: PMID 19720082

2939. Intracellular Transport for Benzoyl-Glycine (MAR11288)
   hippurate [mitochondria] ⇌ hippurate [cytosol]

2940. Transport of Hippurate (Benzoylglycine), Extracellular (MAR09930)
   hippurate [cytosol] ⇌ hippurate [extracellular]

2941. Transport of Phenylacetylglycine, Mitochondrial (MAR11289)
   phenylacetylglycine [mitochondria] ⇌ phenylacetylglycine [cytosol]

2942. Transport of phenylacetylglycine (MAR08798)
   phenylacetylglycine [cytosol] ⇌ phenylacetylglycine [extracellular]
   Evidence: PMID 19072164

2943. Transport of Homocystine (MAR11300)
   L-Homocystine [cytosol] ⇌ L-Homocystine [extracellular]

2944. Transport of Phosphatidate, Mitochondrial (MAR11302)
   phosphatidate-LD-TAG pool [cytosol] ⇌ phosphatidate-LD-TAG pool [mitochondria]
   Evidence: PMID 22041191

2945. 3-Methoxytyramine Secretion via Secretory Vesicle (ATP Driven) (MAR11306)
   3 3-methoxytyramine [cytosol] + 2 ATP [cytosol] + 2 H2O [cytosol] → 2 ADP [cytosol] + 2 H+ [cytosol] + 2 Pi [cytosol] + 3 3-methoxytyramine [extracellular]
   Evidence: PMID 21749716

2946. Homocysteine Transport, Extracellular (MAR11313)
   homocysteine [extracellular] ⇌ homocysteine [cytosol]
   Evidence: PMID 21749716

2947. Spermine Transport via Proton Antiport (MAR11317)
   H+ [cytosol] + spermine [extracellular] ⇌ H+ [extracellular] + spermine [cytosol]
   Evidence: PMID 21749716

2948. MAR06928
   spermine [cytosol] ⇌ spermine [peroxisome]

2949. Proton Diffusion (MAR11318)
   H+ [extracellular] ⇌ H+ [cytosol]
   Evidence: PMID 21749716

2950. Core4 (Mucin O-Glycan) Export (MAR11324)
   core 4 [Golgi apparatus] → core 4 [extracellular]
   Evidence: PMID 25901891

2951. Core5 (Mucin O-Glycan) Export (MAR11325)
   core 5 [Golgi apparatus] → core 5 [extracellular]
   Evidence: PMID 25901891

2952. Core7 (Mucin O-Glycan) Export (MAR11326)
   core 7 [Golgi apparatus] → core 7 [extracellular]
   Evidence: PMID 25901891

2953. Core8 (Mucin O-Glycan) Export (MAR11327)
   core 8 [Golgi apparatus] → core 8 [extracellular]
   Evidence: PMID 25901891

2954. Dst_Antigen (Mucin O-Glycan) Export (MAR11328)
   disialyl-T antigen [Golgi apparatus] → disialyl-T antigen [extracellular]
   Evidence: PMID 25901891

2955. Galactosamine Import (MAR11329)
   D-Galactosamine [extracellular] ⇌ D-Galactosamine [cytosol]
   Evidence: PMID 25901891

2956. Menaquinone Secretion/ Uptake (Menaquinone 10) (MAR11330)
   Menaquinone-10 [cytosol] ⇌ Menaquinone-10 [extracellular]
   Evidence: PMID 25901891

2957. Menaquinone Secretion/ Uptake (Menaquinone 11) (MAR11331)
   Menaquinone-11 [cytosol] ⇌ Menaquinone-11 [extracellular]
   Evidence: PMID 25901891

2958. Menaquinone Secretion/ Uptake (Menaquinone 7) (MAR11332)
   Menaquinone-7 [cytosol] ⇌ Menaquinone-7 [extracellular]
   Evidence: PMID 25901891

2959. Menaquinone Secretion/ Uptake (Menaquinone 9) (MAR11333)
   Menaquinone-9 [cytosol] ⇌ Menaquinone-9 [extracellular]
   Evidence: PMID 25901891

2960. De-Fuc Form of Pa6 (W/O Peptide Linkage) Transport, Lysosome to Extracellular (MAR11334)
   de-Fuc form of PA6 (wo peptide linkage) [extracellular] ⇌ de-Fuc form of PA6 (wo peptide linkage) [cytosol]
   Evidence: PMID 25901891

2961. Stn_Antigen (Mucin O-Glycan) Export (MAR11335)
   sialyl-Tn antigen [Golgi apparatus] → sialyl-Tn antigen [extracellular]
   Evidence: PMID 25901891

2962. Lipoamide Transport (MAR11346)
   lipoamide [extracellular] ⇌ lipoamide [cytosol]
   Evidence: PMID 17536819

2963. Transport of Lipoamide, Mitochondrial (MAR11361)
   lipoamide [cytosol] ⇌ lipoamide [mitochondria]

2964. Transport of F1Alpha, Lysosomal (MAR11354)
   F1alpha [extracellular] ⇌ F1alpha [lysosome]

2965. MAR08259
   F1alpha [Golgi apparatus] ⇌ F1alpha [lysosome]

2966. Transport of F1Alpha, Golgi Apparatus (MAR11355)
   F1alpha [extracellular] ⇌ F1alpha [Golgi apparatus]

2967. Transport of gncore  1, Golgi Apparatus (MAR11356)
   glcnac-alpha-1,4-core 1 [Golgi apparatus] ⇌ glcnac-alpha-1,4-core 1 [cytosol]

2968. Extracellular Transport of gncore  1 (MAR11298)
   glcnac-alpha-1,4-core 1 [cytosol] ⇌ glcnac-alpha-1,4-core 1 [extracellular]

2969. Transport of 3-(4-Hydroxyphenyl)Lactate, Mitochondrial (MAR11357)
   4-hydroxyphenyllactate [cytosol] + H+ [cytosol] ⇌ H+ [mitochondria] + 4-hydroxyphenyllactate [mitochondria]

2970. Transport of 3-Hydroxy-Isobutyrate, Mitochondrial (MAR11358)
   3-hydroxyisobutyrate [mitochondria] → 3-hydroxyisobutyrate [cytosol]

2971. Transport of 3-Hydroxy-2-Methylpropanoate, Diffusion (MAR09969)
   3-hydroxyisobutyrate [cytosol] ⇌ 3-hydroxyisobutyrate [extracellular]

2972. Transport of 3-Hydroxypropionate, Mitochondrial (MAR11359)
   hydracrylate [cytosol] ⇌ hydracrylate [mitochondria]

2973. Transport of N-Acetyl-L-Glutamate, Mitochondrial (MAR11360)
   N-acetyl-L-glutamate [cytosol] ⇌ N-acetyl-L-glutamate [mitochondria]

2974. Transport of Phosphatidyl Glycerol Phosphate, Mitochondrial (MAR11363)
   PGP-CL pool [mitochondria] ⇌ PGP-CL pool [cytosol]

2975. Transport of O-Methylhippurate, Extracellular (MAR11364)
   O-methylhippurate [cytosol] ⇌ O-methylhippurate [extracellular]
   Evidence: PMID 4436409

2976. Transport of 5Alpha-Cholest-7-En-3Beta-Ol, Endoplasmatic Reticulum (MAR11370)
   lathosterol [cytosol] ⇌ lathosterol [endoplasmic reticulum]

2977. Transport of Phosphatidylglycerol, Endoplasmatic Reticulum (MAR11371)
   PG-CL pool [mitochondria] ⇌ PG-CL pool [cytosol]

2978. Phosphatidylglycerol Transport (MAR01607)
   PG-CL pool [extracellular] ⇌ PG-CL pool [cytosol]
   Evidence: PMID 2164460, 6290284

2979. Phosphatidylglycerol Transport by ABCa3 (MAR09897)
   ATP [cytosol] + H2O [cytosol] + PG-CL pool [cytosol] → ADP [cytosol] + H+ [cytosol] + Pi [cytosol] + PG-CL pool [extracellular]
   Genes: V3C99_000981

2980. Transport of Phosphorylase-Limit Dextrin (MAR11372)
   glycogenin G4G4 [cytosol] ⇌ glycogenin G4G4 [extracellular]

2981. Transport of 3Alpha, 7Alpha-Dihydroxy-5Beta-Cholestanate, Active Transport (MAR11374)
   3alpha,7alpha-dihydroxy-5beta-cholestanate [cytosol] + ATP [cytosol] + H2O [cytosol] → ADP [cytosol] + H+ [cytosol] + Pi [cytosol] + 3alpha,7alpha-dihydroxy-5beta-cholestanate [extracellular]
   Genes: V3C99_010198 or V3C99_017265 or V3C99_019165
   Evidence: PMID 19498215

2982. Transport of 3Alpha, 7Alpha-Dihydroxy-5Beta-Cholestanate, Sodium Symport (MAR11375)
   3alpha,7alpha-dihydroxy-5beta-cholestanate [cytosol] + Na+ [cytosol] ⇌ Na+ [extracellular] + 3alpha,7alpha-dihydroxy-5beta-cholestanate [extracellular]
   Genes: V3C99_000669
   Evidence: PMID 19498215

2983. Transport of 3Alpha, 7Alpha, 12Alpha-Trihydroxy-5Beta-Cholestanoate, Active Transport (MAR11377)
   3alpha,7alpha,12alpha-trihydroxy-5beta-cholestanate [cytosol] + ATP [cytosol] + H2O [cytosol] → ADP [cytosol] + H+ [cytosol] + Pi [cytosol] + 3alpha,7alpha,12alpha-trihydroxy-5beta-cholestanate [extracellular]
   Genes: V3C99_010198 or V3C99_017265 or V3C99_019165
   Evidence: PMID 19498215

2984. Transport of 3Alpha, 7Alpha, 12Alpha-Trihydroxy-5Beta-Cholestanoate, Sodium Symport (MAR11378)
   3alpha,7alpha,12alpha-trihydroxy-5beta-cholestanate [cytosol] + Na+ [cytosol] ⇌ Na+ [extracellular] + 3alpha,7alpha,12alpha-trihydroxy-5beta-cholestanate [extracellular]
   Genes: V3C99_000669
   Evidence: PMID 19498215

2985. Transport of 5Beta-Cholestane-3Alpha, 7Alpha, 26-Triol, Active Transport (MAR11380)
   5beta-cholestane-3alpha,7alpha,26-triol [cytosol] + ATP [cytosol] + H2O [cytosol] → ADP [cytosol] + H+ [cytosol] + Pi [cytosol] + 5beta-cholestane-3alpha,7alpha,26-triol [extracellular]
   Genes: V3C99_010198 or V3C99_017265 or V3C99_019165
   Evidence: PMID 19498215

2986. Transport of 5Beta-Cholestane-3Alpha, 7Alpha, 26-Triol, Sodium Symport (MAR11381)
   5beta-cholestane-3alpha,7alpha,26-triol [cytosol] + Na+ [cytosol] ⇌ Na+ [extracellular] + 5beta-cholestane-3alpha,7alpha,26-triol [extracellular]
   Genes: V3C99_000669
   Evidence: PMID 19498215

2987. Transport of 7-Ketolithocholate, Active Transport (MAR11388)
   ATP [cytosol] + H2O [cytosol] + 7-Ketolithocholate [cytosol] → ADP [cytosol] + H+ [cytosol] + Pi [cytosol] + 7-Ketolithocholate [extracellular]
   Genes: V3C99_010198 or V3C99_017265 or V3C99_019165
   Evidence: PMID 19498215

2988. Transport of 7-Ketolithocholate, Sodium Symport (MAR11389)
   Na+ [cytosol] + 7-Ketolithocholate [cytosol] ⇌ Na+ [extracellular] + 7-Ketolithocholate [extracellular]
   Genes: V3C99_000669
   Evidence: PMID 19498215

2989. Menaquinone Secretion/ Uptake (Menaquinone 8) (MAR11435)
   Menaquinone-8 [cytosol] ⇌ Menaquinone-8 [extracellular]
   Evidence: PMID 25901891

2990. Transport of Phenylpyruvate via Proton Symport (MAR11442)
   H+ [extracellular] + phenylpyruvate [extracellular] ⇌ H+ [cytosol] + phenylpyruvate [cytosol]
   Genes: V3C99_014962
   Evidence: PMID 4418160

2991. Transport of Phenylpyruvate via Proton Symport, Mitochondrial (MAR11443)
   H+ [mitochondria] + phenylpyruvate [mitochondria] ⇌ H+ [cytosol] + phenylpyruvate [cytosol]
   Genes: V3C99_002491 and V3C99_006396
   Evidence: PMID 22883228, 25748677

2992. Transport of 3-Methoxy-4-Hydroxymandelate, Mitochondrial (MAR11444)
   vanillylmandelate [mitochondria] → vanillylmandelate [cytosol]
   Evidence: PMID 15317907

2993. Transport 3-Methoxy-4-Hydroxymandelate, Extracellular (MAR11445)
   vanillylmandelate [cytosol] → vanillylmandelate [extracellular]
   Evidence: PMID 15317907

2994. Transport of Glyoxylate, Extracellular (MAR11447)
   glyoxalate [cytosol] → glyoxalate [extracellular]
   Evidence: PMID 17055076, 23966945

2995. 2-Methylbutyrylglycine Transport, Mitochondrial (MAR11449)
   2-methylbutyrylglycine [mitochondria] → 2-methylbutyrylglycine [cytosol]

2996. 3-Methyl-Crotonyl-Glycine Transport, Mitochondrial (MAR11452)
   3-methylcrotonoylglycine [mitochondria] → 3-methylcrotonoylglycine [cytosol]

2997. Isovalerylglycine Transport, Mitochondrial (MAR11455)
   isovalerylglycine [mitochondria] → isovalerylglycine [cytosol]

2998. Transport of N-Acetyl-Tyrosine into Cytosol (MAR11459)
   N-Acetyl-Tyrosine [mitochondria] → N-Acetyl-Tyrosine [cytosol]
   Evidence: PMID 7705801, 2507878, 11005799

2999. Secretion of N-Acetyl-Tyrosine (MAR11460)
   N-Acetyl-Tyrosine [cytosol] → N-Acetyl-Tyrosine [extracellular]
   Evidence: PMID 7705801, 2507878, 11005799

3000. Transport of Succinylacetone (MAR11465)
   Succinylacetone [cytosol] → Succinylacetone [extracellular]
   Note: ISBN:9780781735452

3001. Transport of Acetyl-Vanilalanine (MAR11471)
   N-Acetylvanilalanine [mitochondria] → N-Acetylvanilalanine [cytosol]

3002. Secretion of Acetyl-Vanilalanine (MAR11472)
   N-Acetylvanilalanine [cytosol] → N-Acetylvanilalanine [extracellular]

3003. Secretion of Vanil-Lactate (MAR11473)
   Vanil-Lactate [cytosol] → Vanil-Lactate [extracellular]

3004. Transport of 2-Hydroxy-3-Methyl-Valerate (MAR11477)
   2-Hydroxy-3-Methyl-Valerate [cytosol] ⇌ 2-Hydroxy-3-Methyl-Valerate [extracellular]

3005. Transport of 2-Hydroxy-Isovalerate (MAR11480)
   2-Hydroxy-Isovalerate [cytosol] ⇌ 2-Hydroxy-Isovalerate [extracellular]

3006. Transport of 2-Methyl-3-Hydroxy-Butyrate, Mitochondrial (MAR11483)
   2-Methyl-3-Hydroxy-Butyrate [mitochondria] → 2-Methyl-3-Hydroxy-Butyrate [cytosol]

3007. Transport of 2-Methyl-3-Hydroxy-Butyrate, Extracellular (MAR11484)
   2-Methyl-3-Hydroxy-Butyrate [cytosol] → 2-Methyl-3-Hydroxy-Butyrate [extracellular]

3008. Transport of 2-Methyl-3-Oxo-Valerate, Mitochondrial (MAR11488)
   2-Methyl-3-Oxo-Valerate [mitochondria] → 2-Methyl-3-Oxo-Valerate [cytosol]

3009. Transport of 2-Methyl-3-Hydroxy-Valerate (MAR11490)
   2-Methyl-3-Hydroxy-Valerate [cytosol] → 2-Methyl-3-Hydroxy-Valerate [extracellular]

3010. Transport of 3-Hydroxy-3-Methyl-Glutarate (MAR11493)
   3-Hydroxy-3-Methyl-Glutarate [cytosol] → 3-Hydroxy-3-Methyl-Glutarate [extracellular]

3011. Transport of 3-Methyl-Glutaconate, Mitochondrial (MAR11496)
   3-Methyl-Glutaconate [mitochondria] → 3-Methyl-Glutaconate [cytosol]

3012. Transport of 3-Methyl-Glutaconate, Extracellular (MAR11497)
   3-Methyl-Glutaconate [cytosol] → 3-Methyl-Glutaconate [extracellular]

3013. Transport of 3-Methyl-Glutarate (MAR11500)
   3-Methyl-Glutarate [cytosol] → 3-Methyl-Glutarate [extracellular]

3014. Transport of Propionyl-Glycine, Mitochondrial (MAR11503)
   Propionyl-Glycine [mitochondria] → Propionyl-Glycine [cytosol]

3015. Transport of Propionyl-Glycine, Extracellular (MAR11504)
   Propionyl-Glycine [cytosol] → Propionyl-Glycine [extracellular]

3016. Transport of Mevalonate-Lactone (MAR11507)
   Mevalonate-Lactone [cytosol] → Mevalonate-Lactone [extracellular]
   Evidence: PMID 11522061

3017. Transport of Tiglylglycine, Mitochondrial (MAR11510)
   Tiglyl Glycine [mitochondria] → Tiglyl Glycine [cytosol]

3018. Transport of Tiglylglycine, Extracellular (MAR11511)
   Tiglyl Glycine [cytosol] → Tiglyl Glycine [extracellular]

3019. Transport of 3-Hydroxy-Glutarate, Mitochondrial (MAR11516)
   3-Hydroxy-Glutarate [mitochondria] → 3-Hydroxy-Glutarate [cytosol]
   Evidence: PMID 16573641, 18348873, 16111821
   Note: https://www.springer.com/gp/book/9789400957800